adenine and adenosine salvage VI

Organism: Zea mays P39
Source: MaizeGDB_E2P2_P39 E2P2 pathway table (computationally predicted pathway/genome database)

Identifier: PWY-6619
Pathway class: Adenine and Adenosine Salvage
Evidence in the reference record: computational

Summary (from the reference record of this pathway):
Adenosine nucleotides can be synthesized de novo. In that route AMP (AMP) is synthesized via inosine-5'-phosphate (IMP) and adenylo-succinate, which is converted to AMP by the action of adenylosuccinate lyase (see adenosine nucleotides de novo biosynthesis). Note that the free base adenine or the ribonucleoside adenosine are not produced via the de novo pathway. Many organisms can also recycle adenosine nucleotides by a combination of degradation and salvage pathways. The degradation pathways are responsible for the conversion of the nucleotides to the nucleoside (adenosine) and free base form (adenine), and further degradation to compounds that can be catabolized to basic building blocks (for example, see adenosine nucleotides degradation II). However, both adenosine and adenine can be salvaged by certain enzymes, and be converted back to nucleotide form. The enzyme adenosine kinase (EC 2.7.1.20) can phosphorylate adenosine directly to the mono-nucleotide AMP. The enzyme has been described in bacteria, yeast, plants and animals [PMID 5092557, 8577746, 11115893, 16511094, 17869216, 19329636]. Other routes from adenosine to AMP involve two steps, and are described in adenine and adenosine salvage I and adenine and adenosine salvage II. Either of these routes enables the organism to salvage the degradation products of adenosine nucleotides, and recycle them back to nucleotide form.

Reaction steps:
1. adenosine + ATP => H+ + AMP + ADP (EC 2.7.1.20; ADENOSINE-KINASE-RXN)
   enzyme: adenosine kinase, encoded by Zm00040ab082300, Zm00040ab197660, Zm00040ab264420, Zm00040ab415090

Genes (4): Zm00040ab082300, Zm00040ab197660, Zm00040ab264420, Zm00040ab415090
